Organism: Oryza sativa Indica Group. Proteins placed by automatic annotation (unreviewed entries).

Sub-pathway: (R)-mevalonate from acetyl-CoA
Step 2 of 3: hydroxymethylglutaryl-CoA synthase (EC 2.3.3.10). Genes: OsI_30125 (A2YXQ2), OsI_32080 (A2Z381), OsI_09754 (B8ALW2)
  acetoacetyl-CoA + acetyl-CoA + H2O = (3S)-3-hydroxy-3-methylglutaryl-CoA + CoA + H(+) [RHEA:10188]
Step 3 of 3: hydroxymethylglutaryl-CoA reductase (NADPH) (EC 1.1.1.34). Genes: OsI_31874 (A2Z2N2), OsI_08675 (B8AHL4), OsI_29857 (B8BCC8), HMGR (Q7DMK0)
  (R)-mevalonate + 2 NADP(+) + CoA = (3S)-3-hydroxy-3-methylglutaryl-CoA + 2 NADPH + 2 H(+) [RHEA:15989]

Pathway: (R)-mevalonate biosynthesis (metabolic intermediate biosynthesis) in Oryza sativa Indica Group.
